# Necroptosis - Anas platyrhynchos (mallard)
KEGG pathway apla04217
Organism: Anas platyrhynchos (mallard) (Eukaryotes > Animals > Birds > Anseriformes)
Projected from a reference pathway through KEGG orthologs, so not all of it need apply to this organism.
Class: Cellular Processes > Cell growth and death

Necroptosis is a programmed form of necrosis. It can be initiated by different stimuli, such as tumor necrosis factor (TNF), TNF-related apoptosis-inducing ligand (TRAIL), Fas ligand (FasL), interferon (IFN), LPS, viral DNA or RNA, DNA-damage agent and requires the kinase activity of receptor-interacting protein 1 (RIPK1) and RIPK3. Its execution involves ROS generation, calcium overload, the opening of the mitochondrial permeability transition pore, mitochondrial fission, inflammatory response and chromatinolysis. Necroptosis participates in many pathogenesis of diseases, including neurological diseases, retinal disorders, acute kidney injury, inflammatory diseases and microbial infections.

Interactions and regulation (reference wiring, genes placed by orthology):
Key: -> activation, -| inhibition, => induced expression, =| repressed expression, --- binding, -+- dissociation, ..> indirect effect, -/- lost interaction, ... state change.
CYBB -> CAMK2G/CAMK2D/CAMK2A
CAMK2G/CAMK2D/CAMK2A -> the complex of SLC25A4 group (SLC25A4, SLC25A6, SLC25A5, 119716478 [SLC25A4S]) + VDAC1 group (VDAC1, VDAC2, VDAC3, 113840724 [VDAC2], 113841418 [VDAC2], 119716487 [VDAC2]) + PPID (indirect effect)
TNFSF10 -> 101799861 [TNFRSF10A_B]/119713491 [TNFRSF10A_B]
101799861 [TNFRSF10A_B]/119713491 [TNFRSF10A_B] -> RIPK1
TNFRSF1A -> TRADD
TRADD --- TRAF2/TRAF5; RIPK1
TRAF2/TRAF5 --- the complex of BIRC2/XIAP + SHARPIN
the complex of BIRC2/XIAP + SHARPIN -| RIPK1 (ubiquitination)
SHARPIN --- BIRC2/XIAP; SPATA2/101798867 [SPATA2]
SPATA2/101798867 [SPATA2] -> CYLD/110354256 [CYLD]
CYLD/110354256 [CYLD] -> RIPK1
FADD --- CASP8/101803161 [CASP8]
CASP8/101803161 [CASP8] -| CYLD/110354256 [CYLD]; RIPK1
CFLAR -| CASP8/101803161 [CASP8]
the complex of VDAC1 group + PPID --- SLC25A4 group
FASLG -> FAS
IFNG group (IFNG, 101798847 [IFNA], 101796052 [IFNA], 113840164 [IFNB], 113840166 [IFNB]) -> IFNAR1 group (IFNAR1, IFNAR2, IFNGR1, IFNGR2)
IFNAR1 group -> JAK1/JAK2/JAK3
JAK1/JAK2/JAK3 -> STAT1 group (STAT1, STAT2, STAT3, STAT4, STAT6, 101790203 [STAT5B])
STAT1 group => EIF2AK2; RIPK1
RIPK1 -| SLC25A4 group (indirect effect)
EIF2AK2 -> RIPK1
SQSTM1 -> RIPK1
HSP90AA1 -> RIPK1
Calcium cation -> PLA2G4B group (PLA2G4B, PLA2G4F, PLA2G4A, 101792932 [PLA2G4], 101793679 [PLA2G4], 101794221 [PLA2G4], 101794396 [PLA2G4], 101794571 [PLA2G4], 101794764 [PLA2G4], 101794749 [PLA2G4], 113840031 [PLA2G4], 119714114 [PLA2G4]); CAPN11/CAPN2
MAPK9/MAPK8/MAPK10 -| FTH1 (indirect effect)
PARP1 -> Calcium cation
CAPN11/CAPN2 -> BID
TLR3 -> TICAM1
HSP90AA1 -> MLKL
MLKL -> PGAM5
PGAM5 -> DNM1L (dephosphorylation)
H2AZ1 group (H2AZ1, MACROH2A2, MACROH2A1, H2AX, H2AZ2, 101798364 [H2A], 101793815 [H2A], 101794722 [H2A], 101794184 [H2A], 101795121 [H2A], 101796281 [H2A], 101798172 [H2A], 110351440 [H2A], 113842443 [H2A], 113843060 [H2A], 113843058 [H2A]) --- the complex of AIFM1/119717912 [AIFM1] + PPIA
CHMP2B group (CHMP2B, CHMP4B, CHMP4C, CHMP6, VPS4B, VPS4A, CHMP1A, CHMP1B, CHMP5, CHMP7, 119716851 [VPS24]) --- MLKL
MLKL -> TRPM7

Genes:
TNFRSF1A (101801004): tumor necrosis factor receptor superfamily member 1A [K03158]
TRADD (101799807): LOW QUALITY PROTEIN: tumor necrosis factor receptor type 1-associated DEATH domain protein [K03171]
TRAF2 (101798982): TNF receptor-associated factor 2 isoform X2 [K03173; EC 2.3.2.27]
TRAF5 (101797384): TNF receptor-associated factor 5 isoform X1 [K09849]
RIPK1 (101801990): receptor-interacting serine/threonine-protein kinase 1 [K02861; EC 2.7.11.1]
BIRC2 (101793263): inhibitor of apoptosis protein [K16060]
XIAP (101796377): E3 ubiquitin-protein ligase XIAP isoform X1 [K04725; EC 2.3.2.27]
SHARPIN (119715750): sharpin [K10630; EC 2.3.2.31]
SPATA2 (101797342): spermatogenesis-associated protein 2 isoform X1 [K17595]
101798867: uncharacterized protein LOC101798867 [K17595]
CYLD (101792318): ubiquitin carboxyl-terminal hydrolase CYLD isoform X1 [K08601; EC 3.4.19.12]
110354256: ubiquitin carboxyl-terminal hydrolase CYLD-like [K08601; EC 3.4.19.12]
FADD (101801863): FAS-associated death domain protein [K02373]
101803161: caspase-8 isoform X1 [K04398; EC 3.4.22.61]
CASP8 (106014283): caspase-8 [K04398; EC 3.4.22.61]
CFLAR (101799915): CASP8 and FADD-like apoptosis regulator isoform X1 [K04724]
CYBB (101792171): cytochrome b-245 heavy chain [K21421; EC 1.-.-.-]
CAMK2G (101804017): calcium/calmodulin-dependent protein kinase type II subunit gamma isoform X1 [K04515; EC 2.7.11.17]
CAMK2D (101801648): calcium/calmodulin-dependent protein kinase type II subunit delta isoform X1 [K04515; EC 2.7.11.17]
CAMK2A (101802786): LOW QUALITY PROTEIN: calcium/calmodulin-dependent protein kinase type II subunit alpha [K04515; EC 2.7.11.17]
SLC25A4 (101794225): ADP/ATP translocase 1 [K05863]
SLC25A6 (101799034): ADP/ATP translocase 3 [K05863]
SLC25A5 (101791414): ADP/ATP translocase 2 [K05863]
119716478: ADP/ATP translocase 3-like [K05863]
PPID (101790024): peptidyl-prolyl cis-trans isomerase D [K05864; EC 5.2.1.8]
VDAC1 (101803948): voltage-dependent anion-selective channel protein 1 [K05862]
VDAC2 (101791585): voltage-dependent anion-selective channel protein 2 isoform X1 [K15040]
113840724: voltage-dependent anion-selective channel protein 2-like [K15040]
113841418: voltage-dependent anion-selective channel protein 2-like [K15040]
119716487: voltage-dependent anion-selective channel protein 2-like [K15040]
VDAC3 (101789930): voltage-dependent anion-selective channel protein 3 isoform X2 [K15041]
GLUD1 (101797377): glutamate dehydrogenase 1, mitochondrial [K00261; EC 1.4.1.3]
119718407: glutamate dehydrogenase 1, mitochondrial-like isoform X1 [K00261; EC 1.4.1.3]
101794703: LOW QUALITY PROTEIN: glutamine synthetase [K01915; EC 6.3.1.2]
GLUL (101799450): glutamine synthetase [K01915; EC 6.3.1.2]
PYGL (101800491): glycogen phosphorylase, liver form [K00688; EC 2.4.1.1]
PYGB (101804390): glycogen phosphorylase, brain form [K00688; EC 2.4.1.1]
MAPK9 (101799011): mitogen-activated protein kinase 9 isoform X5 [K04440; EC 2.7.11.24]
MAPK8 (101793594): mitogen-activated protein kinase 8 isoform X1 [K04440; EC 2.7.11.24]
MAPK10 (106014314): mitogen-activated protein kinase 10 isoform X1 [K04440; EC 2.7.11.24]
FTH1 (101798267): ferritin heavy chain [K00522; EC 1.16.3.1]
PLA2G4B (101803792): cytosolic phospholipase A2 beta isoform X4 [K16342; EC 3.1.1.4]
101792932: cytosolic phospholipase A2 epsilon isoform X1 [K16342; EC 3.1.1.4]
101793679: cytosolic phospholipase A2 epsilon isoform X1 [K16342; EC 3.1.1.4]
101794221: cytosolic phospholipase A2 epsilon isoform X1 [K16342; EC 3.1.1.4]
101794396: cytosolic phospholipase A2 epsilon [K16342; EC 3.1.1.4]
101794571: cytosolic phospholipase A2 epsilon isoform X2 [K16342; EC 3.1.1.4]
101794764: cytosolic phospholipase A2 epsilon isoform X1 [K16342; EC 3.1.1.4]
101794749: cytosolic phospholipase A2 epsilon isoform X1 [K16342; EC 3.1.1.4]
PLA2G4F (101794951): cytosolic phospholipase A2 zeta isoform X2 [K16342; EC 3.1.1.4]
PLA2G4A (101790585): cytosolic phospholipase A2 isoform X1 [K16342; EC 3.1.1.4]
113840031: cytosolic phospholipase A2 gamma [K16342; EC 3.1.1.4]
119714114: cytosolic phospholipase A2 gamma-like [K16342; EC 3.1.1.4]
CAPN11 (101793085): calpain-11 [K01367; EC 3.4.22.52]
CAPN2 (101799042): calpain-2 catalytic subunit [K03853; EC 3.4.22.53]
SMPD1 (110354702): LOW QUALITY PROTEIN: sphingomyelin phosphodiesterase [K12350; EC 3.1.4.12]
MLKL (101790564): mixed lineage kinase domain-like protein [K08849; EC 2.7.11.1]
PGAM5 (101802296): serine/threonine-protein phosphatase PGAM5, mitochondrial isoform X1 [K15637; EC 3.1.3.16]
DNM1L (101796617): dynamin-1-like protein isoform X3 [K17065; EC 3.6.5.5]
101789899: caspase-1 isoform X1 [K01370; EC 3.4.22.36]
CHMP2B (101801259): charged multivesicular body protein 2b [K12192]
119716851: LOW QUALITY PROTEIN: charged multivesicular body protein 3-like [K12193]
CHMP4B (119713353): charged multivesicular body protein 4b [K12194]
CHMP4C (101793010): charged multivesicular body protein 4c isoform X1 [K24782]
CHMP6 (119713212): charged multivesicular body protein 6 [K12195]
VPS4B (119715931): vacuolar protein sorting-associated protein 4B [K12196]
VPS4A (119718130): LOW QUALITY PROTEIN: vacuolar protein sorting-associated protein 4A [K12196]
CHMP1A (101798072): charged multivesicular body protein 1a isoform X2 [K12197]
CHMP1B (119717887): charged multivesicular body protein 1b [K12197]
CHMP5 (101792464): charged multivesicular body protein 5 [K12198]
CHMP7 (119713509): charged multivesicular body protein 7 [K15053]
TRPM7 (101796059): transient receptor potential cation channel subfamily M member 7 isoform X1 [K04982; EC 2.7.11.1]
HMGB1 (101797353): high mobility group protein B1 [K10802]
TNFSF10 (101797713): tumor necrosis factor ligand superfamily member 10 isoform X1 [K04721]
101799861: tumor necrosis factor receptor superfamily member 10A [K04722]
119713491: tumor necrosis factor receptor superfamily member 10B-like isoform X1 [K04722]
FASLG (101801884): tumor necrosis factor ligand superfamily member 6 [K04389]
FAS (101796331): tumor necrosis factor receptor superfamily member 6 [K04390]
101798847: interferon alpha-2 [K05414]
101796052: interferon-like precursor [K05414]
113840164: interferon-like [K05415]
113840166: interferon [K05415]
IFNG (101790439): interferon gamma precursor [K04687]
IFNAR1 (101790975): interferon alpha/beta receptor 1 [K05130]
IFNAR2 (101804315): interferon alpha/beta receptor 2 isoform X1 [K05131]
IFNGR1 (101799854): LOW QUALITY PROTEIN: interferon gamma receptor 1 [K05132]
IFNGR2 (101790789): interferon gamma receptor 2 [K05133]
JAK1 (101794879): tyrosine-protein kinase JAK1 [K11217; EC 2.7.10.2]
JAK2 (101799651): tyrosine-protein kinase JAK2 [K04447; EC 2.7.10.2]
JAK3 (119715490): LOW QUALITY PROTEIN: tyrosine-protein kinase JAK3-like [K11218; EC 2.7.10.2]
STAT1 (101795022): signal transducer and activator of transcription 1-alpha/beta isoform X1 [K11220]
STAT2 (119714613): signal transducer and activator of transcription 2 [K11221]
STAT3 (101790010): signal transducer and activator of transcription 3 isoform X1 [K04692]
STAT4 (101794819): signal transducer and activator of transcription 4 [K11222]
101790203: signal transducer and activator of transcription 5B isoform X1 [K11224]
STAT6 (101803059): signal transducer and activator of transcription 6 isoform X1 [K11225]
EIF2AK2 (110353866): interferon-induced, double-stranded RNA-activated protein kinase isoform X1 [K16195; EC 2.7.11.1]
TLR4 (101799388): toll-like receptor 4 precursor [K10160]
TICAM1 (101791305): TIR domain-containing adapter molecule 1 [K05842]
TLR3 (101790771): toll-like receptor 3 precursor [K05401]
SQSTM1 (101790932): LOW QUALITY PROTEIN: sequestosome-1 [K14381]
HSP90AA1 (101800442): heat shock protein HSP 90-alpha [K04079]
TNFAIP3 (101796300): tumor necrosis factor alpha-induced protein 3 [K11859; EC 3.4.19.12]
PARP1 (101792302): poly [ADP-ribose] polymerase 1 [K24070; EC 2.4.2.30]
BID (101805365): BH3-interacting domain death agonist [K04726]
AIFM1 (101798194): apoptosis-inducing factor 1, mitochondrial isoform X1 [K04727; EC 1.-.-.-]
119717912: apoptosis-inducing factor 1, mitochondrial-like [K04727; EC 1.-.-.-]
H2AZ1 (101790248): histone H2A.Z [K11251]
MACROH2A2 (101797202): core histone macro-H2A.2 [K11251]
MACROH2A1 (101795967): core histone macro-H2A.1 isoform X1 [K11251]
101798364: histone H2A isoform X2 [K11251]
101793815: histone H2A [K11251]
101794722: histone H2A-IV [K11251]
101794184: histone H2A-IV [K11251]
101795121: histone H2A type 2-C [K11251]
101796281: histone H2A.J [K11251]
101798172: histone H2A-IV [K11251]
110351440: histone H2A-IV [K11251]
H2AX (113839842): histone H2A [K11251]
113842443: late histone H2A.2.2-like [K11251]
113843060: histone H2A [K11251]
113843058: histone H2A-IV [K11251]
H2AZ2 (119713460): histone H2A.V [K11251]
PPIA (119715232): peptidyl-prolyl cis-trans isomerase A [K03767; EC 5.2.1.8]
BCL2 (110352991): apoptosis regulator Bcl-2 isoform X1 [K02161]

Compounds on the reference map, across all species:
ATP; Hydrogen peroxide; Calcium cation; N-Acylsphingosine; Arachidonate; Magnesium cation; Sphingosine; Sphingomyelin; N-Methyl-N'-nitro-N-nitrosoguanidine; Hydroxyl radical

Related pathways:
Alanine, aspartate and glutamate metabolism; Apoptosis
